Isopentenyl diphosphate biosynthesis via DXP pathway in Streptomyces luteogriseus

Class: Isoprenoid biosynthesis. Proteins placed by automatic annotation (unreviewed entries).

Sub-pathway: isopentenyl diphosphate from 1-deoxy-D-xylulose 5-phosphate
Step 1 of 6: 1-deoxy-D-xylulose-5-phosphate reductoisomerase (EC 1.1.1.267). Genes: dxr (BJ965_002129, A0A7W7GEJ6)
  2-C-methyl-D-erythritol 4-phosphate + NADP(+) = 1-deoxy-D-xylulose 5-phosphate + NADPH + H(+) [RHEA:13717]
Step 2 of 6: 2-C-methyl-D-erythritol 4-phosphate cytidylyltransferase (EC 2.7.7.60). Genes: ispD (BJ965_004175, A0A7W7DNZ2), ispD (BJ965_005145, A0A7W7GK67)
  2-C-methyl-D-erythritol 4-phosphate + CTP + H(+) = 4-CDP-2-C-methyl-D-erythritol + diphosphate [RHEA:13429]
Step 3 of 6: 4-(cytidine 5'-diphospho)-2-C-methyl-D-erythritol kinase (EC 2.7.1.148). Genes: ispE (BJ965_004537, A0A7W7DPZ9)
  4-CDP-2-C-methyl-D-erythritol + ATP = 4-CDP-2-C-methyl-D-erythritol 2-phosphate + ADP + H(+) [RHEA:18437]
Step 4 of 6: 2-C-methyl-D-erythritol 2,4-cyclodiphosphate synthase (EC 4.6.1.12). Genes: ispF (BJ965_004176, A0A7W7DNZ7)
  4-CDP-2-C-methyl-D-erythritol 2-phosphate = 2-C-methyl-D-erythritol 2,4-cyclic diphosphate + CMP [RHEA:23864]
Step 5 of 6: (E)-4-hydroxy-3-methylbut-2-enyl-diphosphate synthase (flavodoxin) (EC 1.17.7.3). Genes: ispG (BJ965_000970, A0A7W7DIK7), ispG (BJ965_002127, A0A7W7DM16)
  (2E)-4-hydroxy-3-methylbut-2-enyl diphosphate + oxidized [flavodoxin] + H2O + 2 H(+) = 2-C-methyl-D-erythritol 2,4-cyclic diphosphate + reduced [flavodoxin] [RHEA:43604]
Step 6 of 6: 4-hydroxy-3-methylbut-2-enyl diphosphate reductase (EC 1.17.7.4). Genes: ispH (BJ965_002745, A0A7W7GHZ5)
  isopentenyl diphosphate + 2 oxidized [2Fe-2S]-[ferredoxin] + H2O = (2E)-4-hydroxy-3-methylbut-2-enyl diphosphate + 2 reduced [2Fe-2S]-[ferredoxin] + 2 H(+) [RHEA:24488]
  dimethylallyl diphosphate + 2 oxidized [2Fe-2S]-[ferredoxin] + H2O = (2E)-4-hydroxy-3-methylbut-2-enyl diphosphate + 2 reduced [2Fe-2S]-[ferredoxin] + 2 H(+) [RHEA:24825]
